MapMan bin: Protein biosynthesis > organelle machinery > translation initiation > initiation factor (IF-2)
Species: Marchantia polymorpha
Database: MapMan bin assignment (PLAZA 5.0)
Identifier: 17.7.3.3
Parent bin: Protein biosynthesis > organelle machinery > translation initiation

Genes assigned to this bin (2):
- Mapoly0002s0117
- Mapoly0085s0042
